Organism: Streptococcus milleri. Proteins placed by automatic annotation (unreviewed entries).

Sub-pathway: D-glyceraldehyde 3-phosphate and glycerone phosphate from D-glucose
Step 2 of 4: glucose-6-phosphate isomerase (EC 5.3.1.9). Genes: gpi (NCTC11063_00159, A0A380L0A7)
  alpha-D-glucose 6-phosphate = beta-D-fructose 6-phosphate [RHEA:11816]
Step 3 of 4: 6-phosphofructokinase (EC 2.7.1.11). Genes: pfkA (NCTC11063_00698, A0A380L730)
  beta-D-fructose 6-phosphate + ATP = beta-D-fructose 1,6-bisphosphate + ADP + H(+) [RHEA:16109]

Sub-pathway: D-glyceraldehyde 3-phosphate from glycerone phosphate
Step 1 of 1: triose-phosphate isomerase (EC 5.3.1.1). Genes: tpiA_1 (NCTC11063_01228, A0A380L560), tpiA_2 (NCTC11063_01904, A0A380L880)
  D-glyceraldehyde 3-phosphate = dihydroxyacetone phosphate [RHEA:18585]

Sub-pathway: pyruvate from D-glyceraldehyde 3-phosphate
Step 2 of 5: phosphoglycerate kinase (EC 2.7.2.3). Genes: pgk (NCTC11063_01688, A0A380L771)
  (2R)-3-phosphoglycerate + ATP = (2R)-3-phospho-glyceroyl phosphate + ADP [RHEA:14801]
Step 3 of 5: phosphoglycerate mutase (2,3-diphosphoglycerate-dependent) (EC 5.4.2.11); phosphoglycerate mutase (2,3-diphosphoglycerate-independent) (EC 5.4.2.12). Genes: gpmA_2 (NCTC11063_01347, A0A380L5K6)
  (2R)-2-phosphoglycerate = (2R)-3-phosphoglycerate [RHEA:15901]
Step 4 of 5: phosphopyruvate hydratase (EC 4.2.1.11). Genes: eno (NCTC11063_00987, A0A380L7Y0)
  (2R)-2-phosphoglycerate = phosphoenolpyruvate + H2O [RHEA:10164]
Step 5 of 5: pyruvate kinase (EC 2.7.1.40). Genes: pyk (NCTC11063_00699, A0A380L387)
  pyruvate + ATP = phosphoenolpyruvate + ADP + H(+) [RHEA:18157]

Pathway: glycolysis (carbohydrate degradation) in Streptococcus milleri.
